Organism: Actinosynnema pretiosum. Proteins placed by automatic annotation (unreviewed entries).

Sub-pathway: L-methionine from S-methyl-5-thio-alpha-D-ribose 1-phosphate
Step 2 of 6: methylthioribulose 1-phosphate dehydratase (EC 4.2.1.109). Genes: mtnB (CNX65_04955, A0A290Z133)
  5-(methylsulfanyl)-D-ribulose 1-phosphate = 5-methylsulfanyl-2,3-dioxopentyl phosphate + H2O [RHEA:15549]
Step 3 of 6: acireductone synthase (EC 3.1.3.77). Genes: mtnC (CNX65_04950, A0A290Z168)
  5-methylsulfanyl-2,3-dioxopentyl phosphate + H2O = 1,2-dihydroxy-5-(methylsulfanyl)pent-1-en-3-one + phosphate [RHEA:21700]
Step 5 of 6: acireductone dioxygenase (Ni(2+)-requiring) (EC 1.13.11.53); acireductone dioxygenase (Fe(2+)-requiring) (EC 1.13.11.54). Genes: mtnD (CNX65_04960, A0A290Z150)
  1,2-dihydroxy-5-(methylsulfanyl)pent-1-en-3-one + O2 = 3-(methylsulfanyl)propanoate + CO + formate + 2 H(+) [RHEA:14161]
  1,2-dihydroxy-5-(methylsulfanyl)pent-1-en-3-one + O2 = 4-methylsulfanyl-2-oxobutanoate + formate + 2 H(+) [RHEA:24504]

Pathway: L-methionine biosynthesis via salvage pathway (amino-acid biosynthesis) in Actinosynnema pretiosum.
